IFIT1B
Organism: Homo sapiens
Evidence: text mining, prediction, high-throughput screens or automatic expansion of pathway diagrams; not curated as such by hand
Identifier: Q5T764
Protein name: Protein IFIT1 homolog B

Text-mined or predicted regulation:
1. Transcription factors without a cited paper, each regulates transcription of IFIT1B: HHEX [ReMap, DoRothEA confidence D]